Organism: Mus musculus (translated from human by orthology)
Evidence: text mining, prediction, high-throughput screens or automatic expansion of pathway diagrams; not curated as such by hand

Text-mined or predicted regulation:
- Lrrk1 (Leucine-rich repeat serine/threonine-protein kinase 1) acts on [this gene product] [REACH; PMID 30136304]
- Prkacb (cAMP-dependent protein kinase catalytic subunit beta) acts on [this gene product] [NetworKIN; PMID 17570479]
- Sgk1 (Serine/threonine-protein kinase Sgk1) acts on [this gene product] [REACH; PMID 33618712]
- Sp1 induces transcription of [this gene product] [ENCODE-distal, ExTRI, PAZAR, DoRothEA confidence D; PMID 16281503, 12082130]
- Esr1 (Estrogen receptor) induces transcription of [this gene product] [ExTRI, PAZAR, DoRothEA confidence D; PMID 16281503]
- Gfi1 represses transcription of [this gene product] [GEREDB; PMID 18504458]
- Pgr (Progesterone receptor) induces transcription of [this gene product] [GEREDB; PMID 8055865]
- Tbp (TATA-box-binding protein) regulates transcription of [this gene product] [PAZAR, DoRothEA confidence D; PMID 12082130]
- Tfap4 induces transcription of [this gene product] [ExTRI; PMID 16281503]
- Transcription factors without a cited paper, each regulates transcription of [this gene product]: Batf, Chd2, Ebf1, Ep300, Irf4, Mef2a, Mef2c, Pax5, Rad21, Rxra, Smc3, Srf, Tcf12 [ENCODE-distal]; Bcl11a [ENCODE-distal, HOCOMOCO, ReMap, DoRothEA confidence C]; Bcl6, Crem, Lyl1, Maf, Nfatc1, Smad5, Stat5a, Stat5b [ReMap, DoRothEA confidence D]; Cebpa, Egr1, Fos, Gata2, Gata3, Mitf, Prdm14, Tal1, Tfap2c [PAZAR, DoRothEA confidence D]; Ctcf [ENCODE-distal, PAZAR, DoRothEA confidence D]; Foxa1 [HOCOMOCO, JASPAR, PAZAR, DoRothEA confidence C]; Foxp1, Nfkb2 [HOCOMOCO, ReMap, DoRothEA confidence C]; Hnf4a [HOCOMOCO, PAZAR, DoRothEA confidence C]; Jun [RegNetwork, TRED, DoRothEA confidence D]; Nfkb1 [ARACNe-GTEx, ENCODE-distal, ENCODE-proximal, ReMap, DoRothEA confidence C]; Runx1 [ARACNe-GTEx, ReMap, DoRothEA confidence C]; Spi1 [ARACNe-GTEx, ENCODE-distal, ENCODE-proximal, HOCOMOCO, JASPAR, PAZAR, DoRothEA confidence B]; Stat1 [ARACNe-GTEx, PAZAR, DoRothEA confidence D]
- Phosphorylation at Ser5 by Lrrk1 [REACH; PMID 30136304]; Sgk1 [REACH; PMID 33618712]; [this gene product] [Sparser; PMID 20169155]; Prkacb [KEA; PMID 17570479]

Target: Lcp1
Identifier: Q61233
Protein name: Plastin-2